MapMan bin: Phytohormones > abscisic acid > perception and signalling > PYR/PYL-receptor
Species: Arabidopsis thaliana
Database: MapMan bin assignment (Mercator4 X4, Ensembl Plants 39)
Identifier: 11.1.2.1
Parent bin: Phytohormones > abscisic acid > perception and signalling
Child terms with annotated genes: Phytohormones > abscisic acid > perception and signalling > PYR/PYL-receptor > cytoplasm-localized receptor complex (16); Phytohormones > abscisic acid > perception and signalling > PYR/PYL-receptor > CAR recruitment factor (9); Phytohormones > abscisic acid > perception and signalling > PYR/PYL-receptor > regulatory phosphatase positive regulator (EAR1) (1)

Phytohormones > abscisic acid > perception and signalling > PYR/PYL-receptor > cytoplasm-localized receptor complex (16):
- ABI1 (Protein phosphatase 2C family protein)
- ABI2 (Protein phosphatase 2C family protein)
- HAB1 (HYPERSENSITIVE TO ABA1)
- HAB2 (homology to ABI2)
- PYL1 (PYR1-like 1)
- PYL10 (PYR1-like 10)
- PYL11 (PYR1-like 11)
- PYL12 (PYR1-like 12)
- PYL13 (PYR1-like 13)
- PYL2 (PYR1-like 2)
- PYL3 (PYR1-like 3)
- PYL5 (Polyketide cyclase/dehydrase and lipid transport superfamily protein)
- PYL6 (PYR1-like 6)
- PYL7 (PYR1-like 7)
- RCAR1 (regulatory component of ABA receptor 1)
- RCAR3 (regulatory components of ABA receptor 3)

Phytohormones > abscisic acid > perception and signalling > PYR/PYL-receptor > CAR recruitment factor (9):
- AT1G23140 (Calcium-dependent lipid-binding (CaLB domain) family protein)
- AT1G48590 (Calcium-dependent lipid-binding (CaLB domain) family protein)
- AT1G66360 (Calcium-dependent lipid-binding (CaLB domain) family protein)
- AT1G70790 (Calcium-dependent lipid-binding (CaLB domain) family protein)
- AT1G70810 (Calcium-dependent lipid-binding (CaLB domain) family protein)
- AT1G73580 (Calcium-dependent lipid-binding (CaLB domain) family protein)
- AT2G01540 (Calcium-dependent lipid-binding (CaLB domain) family protein)
- AT5G37740 (Calcium-dependent lipid-binding (CaLB domain) family protein)
- EHB1 (Calcium-dependent lipid-binding (CaLB domain) family protein)

Phytohormones > abscisic acid > perception and signalling > PYR/PYL-receptor > regulatory phosphatase positive regulator (EAR1) (1):
AT5G22090
